Pentose phosphate pathway in Nosocomiicoccus ampullae DSM 19163

Genome GCF_019357495.1 (Bacilli); 5 of 8 orthologous groups present.

- Pgl, 6-phosphogluconolactonase (COG0363; EC 3.1.1.31): KPF49_RS06200 (WP_183675131.1, 243 aa)
  6-phospho-D-glucono-1,5-lactone + H2O = 6-phospho-D-gluconate + H(+)
- Rpe, Ribulose-5-phosphate 3-epimerase (COG0036; EC 5.1.3.1): KPF49_RS02605 (WP_183674192.1, 216 aa)
  D-ribulose 5-phosphate = D-xylulose 5-phosphate
- RpiB, Ribose 5-phosphate isomerase B (COG0698; EC 5.3.1.6): KPF49_RS06655 (WP_183673908.1, 142 aa)
  aldehydo-D-ribose 5-phosphate = D-ribulose 5-phosphate
- TktA, Transketolase (COG0021; EC 2.2.1.1): KPF49_RS03205 (WP_183674537.1, 661 aa)
  D-sedoheptulose 7-phosphate + D-glyceraldehyde 3-phosphate = aldehydo-D-ribose 5-phosphate + D-xylulose 5-phosphate
- TalB, Transaldolase (COG0176; EC 2.2.1.2): KPF49_RS06700 (WP_183673892.1, 215 aa)
  D-sedoheptulose 7-phosphate + D-glyceraldehyde 3-phosphate = D-erythrose 4-phosphate + beta-D-fructose 6-phosphate
Not found in this genome: Zwf (COG0364), Gnd (COG0362), RpiA (COG0120)
